L-alanine degradation via transaminase pathway in Oryzias javanicus

Class: Amino-acid degradation. Proteins placed by automatic annotation (unreviewed entries).

Sub-pathway: pyruvate from L-alanine
Step 1 of 1: alanine transaminase (EC 2.6.1.2). Genes: OJAV_G00033970 (A0A3S2N551), OJAV_G00176400 (A0A3S2U3F5), OJAV_G00198730 (A0A437C8F1), OJAV_G00175710 (A0A437CFW7)
  L-alanine + 2-oxoglutarate = pyruvate + L-glutamate [RHEA:19453]
